MapMan bin: RNA biosynthesis > RNA polymerase III-dependent transcription > TATA-box-binding protein (TBP)
Species: Oryza sativa ssp. japonica
Database: MapMan bin assignment (PLAZA 5.0)
Identifier: 15.4.1
Parent bin: RNA biosynthesis > RNA polymerase III-dependent transcription

Genes assigned to this bin (2):
- LOC4333619 (TATA-binding protein 2-like)
- LOC4352633 (TATA-binding protein 2-like)
